# Carbon fixation pathways in prokaryotes - Guyparkeria halophila
KEGG pathway ghl00720
Organism: Guyparkeria halophila (Prokaryotes > Bacteria > other Gammaproteobacteria > Guyparkeria)
Projected from a reference pathway through KEGG orthologs, so not all of it need apply to this organism.
Class: Metabolism > Energy metabolism

[Phosphate acetyltransferase-acetate kinase pathway, acetyl-CoA => acetate (module M00579, complete in this genome)]
1. Acetyl-CoA <=> Acetyl phosphate. Acetyl-CoA + Orthophosphate <=> CoA + Acetyl phosphate (R00230, EC 2.3.1.8). Catalysed by phosphate acetyltransferase: GM160_03135.
2. Acetyl phosphate <=> Acetate. ATP + Acetate <=> ADP + Acetyl phosphate (R00315, EC 2.7.2.1). Catalysed by acetate kinase: GM160_10405.

[Further reactions]
* Acetyl-CoA => Malonyl-CoA. ATP + Acetyl-CoA + HCO3- <=> ADP + Orthophosphate + Malonyl-CoA (R00742, EC 6.4.1.2). Catalysed by acetyl-CoA carboxylase, biotin carboxylase subunit: accC (GM160_02820); acetyl-CoA carboxylase carboxyl transferase subunit alpha: GM160_07475; acetyl-CoA carboxylase carboxyl transferase subunit beta: GM160_05400; acetyl-CoA carboxylase biotin carboxyl carrier protein: GM160_02825.
* Fumarate <=> (S)-Malate. (S)-Malate <=> Fumarate + H2O (R01082, EC 4.2.1.2). Catalysed by fumarate hydratase, class II: aspA (GM160_09020).
* Pyruvate => Phosphoenolpyruvate. ATP + Pyruvate + H2O <=> AMP + Phosphoenolpyruvate + Orthophosphate (R00199, EC 2.7.9.2). Catalysed by pyruvate, water dikinase: ppsA (GM160_07060).
* Phosphoenolpyruvate => Oxaloacetate. Orthophosphate + Oxaloacetate <=> H2O + Phosphoenolpyruvate + CO2 (R00345, EC 4.1.1.31). Catalysed by phosphoenolpyruvate carboxylase: GM160_06545.
* Succinate => Succinyl-CoA. ATP + Succinate + CoA <=> ADP + Orthophosphate + Succinyl-CoA (R00405, EC 6.2.1.5). Catalysed by succinyl-CoA synthetase alpha subunit: sucD (GM160_10845).
* 2-Oxoglutarate => Isocitrate. Isocitrate + NADP+ <=> 2-Oxoglutarate + CO2 + NADPH + H+ (R00267, EC 1.1.1.42). Catalysed by isocitrate dehydrogenase: GM160_02885.
* Isocitrate => cis-Aconitate. Isocitrate <=> cis-Aconitate + H2O (R01900, EC 4.2.1.3). Catalysed by aconitate hydratase 2 / 2-methylisocitrate dehydratase: acnB (GM160_07615).
* cis-Aconitate => Citrate. Citrate <=> cis-Aconitate + H2O (R01325, EC 4.2.1.3). Catalysed by aconitate hydratase 2 / 2-methylisocitrate dehydratase: acnB.
* 10-Formyltetrahydrofolate => 5,10-Methenyltetrahydrofolate. 5,10-Methenyltetrahydrofolate + H2O <=> 10-Formyltetrahydrofolate + H+ (R01655, EC 3.5.4.9). Catalysed by methylenetetrahydrofolate dehydrogenase (NADP+) / methenyltetrahydrofolate cyclohydrolase: folD (GM160_08705).
* 5,10-Methenyltetrahydrofolate => 5,10-Methylenetetrahydrofolate. 5,10-Methylenetetrahydrofolate + NADP+ <=> 5,10-Methenyltetrahydrofolate + NADPH (R01220, EC 1.5.1.5). Catalysed by methylenetetrahydrofolate dehydrogenase (NADP+) / methenyltetrahydrofolate cyclohydrolase: folD.
* 5,10-Methylenetetrahydrofolate => 5-Methyltetrahydrofolate. 5-Methyltetrahydrofolate + NAD+ <=> 5,10-Methylenetetrahydrofolate + NADH + H+ (R07168, EC 1.5.1.54). Catalysed by methylenetetrahydrofolate reductase (NADH): metF (GM160_10820).
* Acetate => Acetyl-CoA. ATP + Acetate + CoA <=> AMP + Diphosphate + Acetyl-CoA (R00235, EC 6.2.1.1). Catalysed by acetyl-CoA synthetase: acs (GM160_01700).

[Modules complete in this genome]
* Phosphate acetyltransferase-acetate kinase pathway, acetyl-CoA => acetate (M00579)
